# Vesicle trafficking > ER export trafficking > Coat protein II (COPII) coatomer machinery > coat protein recruiting > small GTPase (Sar1)

Organism: Amborella trichopoda
Source: MapMan bin assignment (PLAZA 5.0)

Genes assigned to this bin (2):
- ATR0693G164
- ATR0693G247

Identifier: 22.1.1.2.1
Parent bin: Vesicle trafficking > ER export trafficking > Coat protein II (COPII) coatomer machinery > coat protein recruiting
